# Redox homeostasis > singlet oxygen-induced signalling

Organism: Arabidopsis thaliana
Source: MapMan bin assignment (MapMan store resource 532)

Redox homeostasis > singlet oxygen-induced signalling > plastidial regulatory protein (EXECUTER) (2):
EX1 EX2

Redox homeostasis > singlet oxygen-induced signalling > EXECUTER-cleavage protease (FtsH2) (3):
VAR2, FTSH8, FTSH6

Redox homeostasis > singlet oxygen-induced signalling > protein lysine N-methyltransferase (SAFE1) (1):
AT5G14260

Redox homeostasis > singlet oxygen-induced signalling > regulatory protein (MBS) (2):
AT5G16470 AT3G02790

Identifier: 10.8
Parent bin: Redox homeostasis
Child terms with annotated genes: Redox homeostasis > singlet oxygen-induced signalling > plastidial regulatory protein (EXECUTER) (2); Redox homeostasis > singlet oxygen-induced signalling > EXECUTER-cleavage protease (FtsH2) (3); Redox homeostasis > singlet oxygen-induced signalling > protein lysine N-methyltransferase (SAFE1) (1); Redox homeostasis > singlet oxygen-induced signalling > regulatory protein (MBS) (2)
